Organism: Pseudomonas mucidolens. Proteins placed by automatic annotation (unreviewed entries).

Sub-pathway: sulfite from sulfate
Step 1 of 3: sulfate adenylyltransferase (EC 2.7.7.4). Genes: cysN (SAMN05216202_3670, A0A1H2NG79), cysD (SAMN05216202_3671, A0A1H2NGP6)
  sulfate + ATP + H(+) = adenosine 5'-phosphosulfate + diphosphate [RHEA:18133]

Pathway: hydrogen sulfide biosynthesis (sulfur metabolism) in Pseudomonas mucidolens.
